Pentose phosphate pathway in Veillonella parvula ACS 068 V Sch12
Subsystem of AGORA2 Veillonella parvula ACS 068 V Sch12, a genome-scale metabolic model of Veillonella parvula ACS 068 V Sch12, version 2.01. It holds 15 reactions and 19 genes.

1. Deoxyribokinase (DRBK), EC 2.7.1.15
   ATP + 2-deoxy-D-ribose -> 2-deoxy-D-ribose 5-phosphate(2-) + ADP + H+  (cytosol)
   Genes: HMPREF9323_RS08975 or WP_004697777.1 or HMPREF9323_RS05140
   Rhea 30874; KEGG R02750; MetaNetX MNXR97781

2. 2-Deoxy-D-ribose-5-phosphate acetaldehyde-lyase (DRPAr), EC 4.1.2.4
   2-deoxy-D-ribose 5-phosphate(2-) <-> Acetaldehyde + Glyceraldehyde 3-phosphate  (cytosol)
   Genes: HMPREF9323_RS07785
   MetaNetX MNXR50871

3. Transaldolase (TALA), EC 2.2.1.2
   Glyceraldehyde 3-phosphate + Sedoheptulose 7-phosphate <-> D-Erythrose 4-phosphate + D-Fructose 6-phosphate  (cytosol)
   Genes: 768727.3.1699_41.peg
   KEGG R01827; MetaNetX MNXR104715

4. Sedoheptulose 1,7-bisphosphate D-glyceraldehyde-3-phosphate-lyase (FBA3), EC 4.1.2.13
   Sedoheptulose 1,7-bisphosphate <-> Dihydroxyacetone phosphate + D-Erythrose 4-phosphate  (cytosol)
   Genes: HMPREF9323_RS03220
   MetaNetX MNXR2186

5. Transketolase (TKT2), EC 2.2.1.1
   D-Erythrose 4-phosphate + D-xylulose 5-phosphate(2-) <-> D-Fructose 6-phosphate + Glyceraldehyde 3-phosphate  (cytosol)
   Genes: 768727.3.294_44.peg or 768727.3.295_43.peg
   KEGG R01830; MetaNetX MNXR104869

6. Transketolase (TKT1), EC 2.2.1.1
   alpha-D-Ribose 5-phosphate + D-xylulose 5-phosphate(2-) <-> Glyceraldehyde 3-phosphate + Sedoheptulose 7-phosphate  (cytosol)
   Genes: 768727.3.294_44.peg or 768727.3.295_43.peg
   MetaNetX MNXR104868

7. ATPSedoheptulose 7-phosphate 1-phosphotransferase (PFK_3), EC 2.7.1.11
   ATP + Sedoheptulose 7-phosphate -> ADP + H+ + Sedoheptulose 1,7-bisphosphate  (cytosol)
   Genes: WP_071815110.1 or HMPREF9323_RS02840
   MetaNetX MNXR4174

8. 2-Deoxy-D-Ribose 1-Phosphate 1, 5-Phosphomutase Ec:5.4.2.7 (r0570)
   2-Deoxy-D-ribose 1-phosphate <-> 2-deoxy-D-ribose 5-phosphate(2-)  (cytosol)
   Genes: WP_004697085.1 or HMPREF9323_RS01345
   MetaNetX MNXR4396

9. 6-Phosphogluconolactonase (PGL), EC 3.1.1.31
   6-phospho-D-glucono-1,5-lactone + H2O -> 6-Phospho-D-gluconate + H+  (cytosol)
   Genes: 768727.3.92_31.peg
   Rhea 12559; KEGG R02035; MetaNetX MNXR102539

10. Phosphopentomutase (PPM), EC 5.4.2.-, 5.4.2.2, 5.4.2.7
   alpha-D-Ribose 1-phosphate <-> alpha-D-Ribose 5-phosphate  (cytosol)
   Genes: WP_004697085.1 or HMPREF9323_RS01345
   MetaNetX MNXR103115

11. Phosphoribosylpyrophosphate Synthetase (PRPPS), EC 2.7.6.1
   ATP + alpha-D-Ribose 5-phosphate <-> AMP + H+ + 5-Phospho-alpha-D-ribose 1-diphosphate  (cytosol)
   Genes: CKV63_RS03100 [WP_004693255.1] or HMPREF9323_RS00575
   MetaNetX MNXR103215

12. Ribose-5-Phosphate Isomerase (RPI), EC 5.3.1.6
   alpha-D-Ribose 5-phosphate <-> D-ribulose 5-phosphate(2-)  (cytosol)
   Genes: 768727.3.580_40.peg
   MetaNetX MNXR104084

13. Ribulose 5-Phosphate 3-Epimerase (RPE), EC 5.1.3.1
   D-ribulose 5-phosphate(2-) <-> D-xylulose 5-phosphate(2-)  (cytosol)
   Genes: HMPREF9323_RS01770 or WP_004695686.1
   KEGG R01529; MetaNetX MNXR104083

14. Ribokinase (RBK), EC 2.7.1.15
   ATP + D-ribose -> ADP + H+ + alpha-D-Ribose 5-phosphate  (cytosol)
   Genes: HMPREF9323_RS08975 or HMPREF9323_RS05140 or WP_004697777.1
   MetaNetX MNXR103431

15. D-Ribulokinase (RBK_D), EC 2.7.1.47
   ATP + D-ribulose -> ADP + H+ + D-ribulose 5-phosphate(2-)  (cytosol)
   Genes: HMPREF9323_RS05495